One carbon pool by folate in unclassified Clostridiales 2 (metagenomic species pangenome msp_1185)
Subsystem of Gut microbiome atlas model msp_1185, a genome-scale metabolic model of unclassified Clostridiales 2 (metagenomic species pangenome msp_1185). It holds 12 reactions.
The model file names no subsystems; reactions are grouped by the subsystem or pathway that their identifiers have in BiGG, VMH, KEGG or MetaCyc, so a group may be only a fragment of its pathway.

1. 5,6,7,8-Tetrahydrofolate:NAD+ oxidoreductase (rxn00684), EC 1.5.1.3
   NADH + H+ + Dihydrofolate → NAD + Tetrahydrofolate  (cytosol)

2. Formate:tetrahydrofolate ligase (ADP-forming) (rxn00690), EC 3.5.4.9, 6.3.4.3
   ATP + Formate + Tetrahydrofolate → ADP + Phosphate + 10-Formyltetrahydrofolate  (cytosol)

3. 5,10-Methenyltetrahydrofolate 5-hydrolase(decyclizing) (rxn01211), EC 3.5.4.9, 6.3.4.3
   H2O + 5-10-Methenyltetrahydrofolate ⇌ H+ + 10-Formyltetrahydrofolate  (cytosol)

4. 10-Formyltetrahydrofolate:L-methionyl-tRNA N-formyltransferase (rxn06538), EC 2.1.2.9
   10-Formyltetrahydrofolate + L-Methionyl-tRNA → H+ + Tetrahydrofolate + N-Formylmethionyl-tRNA  (cytosol)

5. dihydrofolate reductase (rxn12649), EC 1.5.1.3
   2 NADP + Tetrahydrofolate → 2 NADPH + 2 H+ + Folate  (cytosol)

6. 5,6,7,8-Tetrahydrofolate:NAD+ oxidoreductase (rxn14120), EC 1.5.1.3
   2 NAD + Tetrahydrofolate ⇌ 2 NADH + 2 H+ + Folate  (cytosol)

7. 5,6,7,8-Tetrahydrofolate:NADP+ oxidoreductase (rxn00686), EC 1.5.1.3
   NADPH + H+ + Dihydrofolate → NADP + Tetrahydrofolate  (cytosol)

8. 5,10-methylenetetrahydrofolate:NADP+ oxidoreductase (rxn00907), EC 1.5.1.5
   NADP + 5-10-Methylenetetrahydrofolate ⇌ NADPH + 5-10-Methenyltetrahydrofolate  (cytosol)

9. rxn03005, EC 2.1.2.2
   H2O + 5-10-Methenyltetrahydrofolate + GAR → 2 H+ + Tetrahydrofolate + N-Formyl-GAR  (cytosol)

10. Dihydrofolate:NAD+ oxidoreductase (rxn01601), EC 1.5.1.3
   NAD + Dihydrofolate → NADH + H+ + Folate  (cytosol)

11. Dihydrofolate:NADP+ oxidoreductase (rxn01602), EC 1.5.1.3
   NADP + Dihydrofolate → NADPH + H+ + Folate  (cytosol)

12. 5-methyltetrahydrofolate:NAD+ oxidoreductase (rxn04954), EC 1.5.1.20
   NADH + H+ + 5-10-Methylenetetrahydrofolate → NAD + 5-Methyltetrahydrofolate  (cytosol)